Quorum sensing - Brevibacterium luteolum
KEGG pathway blut02024
Organism: Brevibacterium luteolum (Prokaryotes > Bacteria > Actinomycetota > Brevibacterium)
The steps and any description are KEGG's general ones. This genome's genes are matched to them by orthology.
Class: Cellular Processes > Cellular community - prokaryotes

Genes
* EW640_02825: anthranilate synthase component I [K01657; EC 4.1.3.27]
* EW640_01860: 3-deoxy-7-phosphoheptulonate synthase class II [K01626; EC 2.5.1.54]
* EW640_11415: extracellular solute-binding protein [K02055]
* EW640_11770: extracellular solute-binding protein [K02055]
* EW640_11430: ABC transporter permease [K02053]
* EW640_11760: ABC transporter permease subunit [K02053]
* EW640_11425: ABC transporter permease [K02054]
* EW640_11765: ABC transporter permease subunit [K02054]
* EW640_11420: ABC transporter ATP-binding protein [K02052]
* EW640_11755: ABC transporter ATP-binding protein [K02052]
* EW640_01610: long-chain-fatty-acid-CoA ligase [K01897; EC 6.2.1.3]
* EW640_01645: long-chain fatty acid--CoA ligase [K01897; EC 6.2.1.3]
* EW640_02370: long-chain fatty acid--CoA ligase [K01897; EC 6.2.1.3]
* EW640_14215: long-chain fatty acid--CoA ligase [K01897; EC 6.2.1.3]
* EW640_13395: Crp/Fnr family transcriptional regulator [K10914]
* EW640_03365: DMT family transporter [K09936]
* EW640_06400: ABC transporter substrate-binding protein [K02035]
* EW640_06660: ABC transporter substrate-binding protein [K02035]
* EW640_06975: ABC transporter substrate-binding protein [K02035]
* EW640_08825: peptide ABC transporter substrate-binding protein [K02035]
* EW640_09100: ABC transporter substrate-binding protein [K02035]
* EW640_06395: ABC transporter permease [K02033]
* EW640_06655: ABC transporter permease [K02033]
* EW640_06980: ABC transporter permease [K02033]
* EW640_08820: ABC transporter permease [K02033]
* EW640_09095: ABC transporter permease [K02033]
* EW640_06390: ABC transporter permease [K02034]
* EW640_06650: ABC transporter permease [K02034]
* EW640_08815: ABC transporter permease [K02034]
* EW640_09090: ABC transporter permease [K02034]
* EW640_05175: ABC transporter ATP-binding protein [K02031]
* EW640_06385: ABC transporter ATP-binding protein [K02031]
* EW640_06645: ABC transporter ATP-binding protein [K02031]
* EW640_08810: ABC transporter ATP-binding protein [K02031]
* EW640_09085: ABC transporter ATP-binding protein [K02031]
* yidC (EW640_10405): membrane protein insertase YidC [K03217]
* secE (EW640_14265): preprotein translocase subunit SecE [K03073]
* secG (EW640_03105): preprotein translocase subunit SecG [K03075]
* secY (EW640_14485): preprotein translocase subunit SecY [K03076]
* EW640_02570: preprotein translocase subunit YajC [K03210]
* EW640_03510: accessory Sec system translocase SecA2 [K03070; EC 7.4.2.8]
* secA (EW640_05785): preprotein translocase subunit SecA [K03070; EC 7.4.2.8]
* EW640_11580: accessory Sec system translocase SecA2 [K03070; EC 7.4.2.8]
* ftsY (EW640_00760): signal recognition particle-docking protein FtsY [K03110]
* EW640_00765: signal recognition particle protein [K03106; EC 3.6.5.4]
* EW640_02780: ATP-binding cassette domain-containing protein [K20490]
* EW640_02785: hypothetical protein [K20491]
